Organism: Drosophila kikkawai. Proteins placed by automatic annotation (unreviewed entries).

Member: glutamate synthase (NADH) (EC 1.4.1.14). Genes: LOC108078779 (A0A6P4IH52)
  2 L-glutamate + NAD(+) = L-glutamine + 2-oxoglutarate + NADH + H(+) [RHEA:13753]

Pathway: nitrogen metabolism (energy metabolism) in Drosophila kikkawai.
